# Carbon fixation pathways in prokaryotes - Streptomyces tirandamycinicus
KEGG pathway stir00720
Organism: Streptomyces tirandamycinicus (Prokaryotes > Bacteria > Actinomycetota > Streptomyces)
The steps and any description are KEGG's general ones. This genome's genes are matched to them by orthology.
Class: Metabolism > Energy metabolism

[Phosphate acetyltransferase-acetate kinase pathway, acetyl-CoA => acetate (module M00579, complete in this genome)]
1) Acetyl-CoA <=> Acetyl phosphate. Acetyl-CoA + Orthophosphate <=> CoA + Acetyl phosphate (R00230, EC 2.3.1.8). Catalysed by phosphate acetyltransferase: DDW44_21285.
2) Acetyl phosphate <=> Acetate. ATP + Acetate <=> ADP + Acetyl phosphate (R00315, EC 2.7.2.1). Catalysed by acetate kinase: DDW44_21280.

[Reductive citrate cycle (Arnon-Buchanan cycle) (module M00173, partly present)]
1) Acetyl-CoA => Pyruvate. 2 Reduced ferredoxin + Acetyl-CoA + CO2 + 2 H+ <=> 2 Oxidized ferredoxin + Pyruvate + CoA (R01196, EC 1.2.7.11). Catalysed by 2-oxoglutarate/2-oxoacid ferredoxin oxidoreductase subunit alpha: DDW44_17575, DDW44_23695; 2-oxoglutarate/2-oxoacid ferredoxin oxidoreductase subunit beta: DDW44_17570, DDW44_23690.
2) Pyruvate => Phosphoenolpyruvate. ATP + Pyruvate + Orthophosphate <=> AMP + Phosphoenolpyruvate + Diphosphate (R00206, EC 2.7.9.1). Catalysed by pyruvate, orthophosphate dikinase: DDW44_00670, DDW44_07865.
3) Phosphoenolpyruvate => Oxaloacetate. Orthophosphate + Oxaloacetate <=> H2O + Phosphoenolpyruvate + CO2 (R00345, EC 4.1.1.31). Catalysed by phosphoenolpyruvate carboxylase: DDW44_12080.
- Alternative to steps 2-3: Pyruvate => Oxaloacetate. ATP + Pyruvate + HCO3- <=> ADP + Orthophosphate + Oxaloacetate (R00344, EC 6.4.1.1). Catalysed by pyruvate carboxylase: DDW44_00555.
4) Oxaloacetate => (S)-Malate. (S)-Malate + NAD+ <=> Oxaloacetate + NADH + H+ (R00342, EC 1.1.1.37). Catalysed by malate dehydrogenase: DDW44_18565.
5) (S)-Malate <=> Fumarate. (S)-Malate <=> Fumarate + H2O (R01082, EC 4.2.1.2). Catalysed by fumarate hydratase, class I: DDW44_19620; fumarate hydratase, class II: aspA (DDW44_19615).
6) Fumarate <=> Succinate. Quinone + Succinate <=> Hydroquinone + Fumarate (R02164, EC 1.3.5.1). Catalysed by succinate dehydrogenase flavoprotein subunit: DDW44_18730, DDW44_19820, DDW44_28425; succinate dehydrogenase iron-sulfur subunit: DDW44_18725, DDW44_19815, DDW44_28430; succinate dehydrogenase cytochrome b subunit: sdhC (DDW44_18740), DDW44_28420; succinate dehydrogenase membrane anchor subunit: DDW44_18735.
7) Succinate => Succinyl-CoA. ATP + Succinate + CoA <=> ADP + Orthophosphate + Succinyl-CoA (R00405, EC 6.2.1.5). Catalysed by succinyl-CoA synthetase alpha subunit: DDW44_18510; succinyl-CoA synthetase beta subunit: DDW44_18505.
8) Succinyl-CoA => 2-Oxoglutarate. 2 Reduced ferredoxin + Succinyl-CoA + CO2 + 2 H+ <=> 2 Oxidized ferredoxin + 2-Oxoglutarate + CoA (R01197, EC 1.2.7.11, 1.2.7.3). Catalysed by 2-oxoglutarate/2-oxoacid ferredoxin oxidoreductase subunit alpha: DDW44_17575, DDW44_23695; 2-oxoglutarate/2-oxoacid ferredoxin oxidoreductase subunit beta: DDW44_17570, DDW44_23690.
9) 2-Oxoglutarate => Isocitrate. Isocitrate + NADP+ <=> 2-Oxoglutarate + CO2 + NADPH + H+ (R00267, EC 1.1.1.42). Catalysed by isocitrate dehydrogenase: DDW44_01375.
10) Isocitrate => cis-Aconitate. Isocitrate <=> cis-Aconitate + H2O (R01900, EC 4.2.1.3). Catalysed by aconitate hydratase A / 2-methylisocitrate dehydratase: acnA (DDW44_24230).
11) cis-Aconitate => Citrate. Citrate <=> cis-Aconitate + H2O (R01325, EC 4.2.1.3). Catalysed by aconitate hydratase A / 2-methylisocitrate dehydratase: acnA.
12) Citrate => (3S)-Citryl-CoA. Reaction R01322. No gene is listed for this step.
13) (3S)-Citryl-CoA => Oxaloacetate + Acetyl-CoA. Reaction R00354. No gene is listed for this step.

[Further reactions]
- (S)-Methylmalonyl-CoA => (R)-Methylmalonyl-CoA. (R)-Methylmalonyl-CoA <=> (S)-Methylmalonyl-CoA (R02765, EC 5.1.99.1). Catalysed by methylmalonyl-CoA/ethylmalonyl-CoA epimerase: mce (DDW44_21170).
- (R)-Methylmalonyl-CoA <=> Succinyl-CoA (R00833, EC 5.4.99.2). Catalysed by methylmalonyl-CoA mutase: mutA (DDW44_28950), DDW44_28955; methylmalonyl-CoA mutase, N-terminal domain: DDW44_18795.
- Acetoacetyl-CoA => Acetyl-CoA. 2 Acetyl-CoA <=> CoA + Acetoacetyl-CoA (R00238, EC 2.3.1.9). Catalysed by acetyl-CoA C-acetyltransferase: DDW44_11800, DDW44_12820, DDW44_21175, DDW44_27075, DDW44_29685.
- 10-Formyltetrahydrofolate => 5,10-Methenyltetrahydrofolate. 5,10-Methenyltetrahydrofolate + H2O <=> 10-Formyltetrahydrofolate + H+ (R01655, EC 3.5.4.9). Catalysed by methylenetetrahydrofolate dehydrogenase (NADP+) / methenyltetrahydrofolate cyclohydrolase: DDW44_18545.
- 5,10-Methenyltetrahydrofolate => 5,10-Methylenetetrahydrofolate. 5,10-Methylenetetrahydrofolate + NADP+ <=> 5,10-Methenyltetrahydrofolate + NADPH (R01220, EC 1.5.1.5). Catalysed by methylenetetrahydrofolate dehydrogenase (NADP+) / methenyltetrahydrofolate cyclohydrolase: DDW44_18545.
- 5,10-Methylenetetrahydrofolate => 5-Methyltetrahydrofolate. 5-Methyltetrahydrofolate + NAD+ <=> 5,10-Methylenetetrahydrofolate + NADH + H+ (R07168, EC 1.5.1.54). Catalysed by methylenetetrahydrofolate reductase (NADH): metF (DDW44_03820).
- Acetate => Acetyl-CoA. ATP + Acetate + CoA <=> AMP + Diphosphate + Acetyl-CoA (R00235, EC 6.2.1.1). Catalysed by acetyl-CoA synthetase: acs (DDW44_16365).

[Modules complete in this genome]
- Phosphate acetyltransferase-acetate kinase pathway, acetyl-CoA => acetate (M00579)
